Organism: Mus musculus
Source: Rat Genome Database disease ontology annotations
Evidence codes: ISO sequence orthology

Genes annotated directly (1):
- Nf1 (neurofibromin 1): ISO from ClinVar PMID:10712197; ISO from CTD PMID:21949590

Further genes annotated to more specific terms (20):
Arid1b, Bglap, Brpf1, Dcaf8, Ext1, Gabbr1, Lrsam1, Lztr1, Map2k2, Nf2, Notch1, Ptpn11, Rnf135, Rora, Slc19a3, Smarcb1, Smarce1, Spred1, Tlk2, Vegfa

Disease: neurofibromatosis
A group of disorders characterized by an autosomal dominant pattern of inheritance with high rates of spontaneous mutation and multiple neurofibromas or neurilemmomas. NEUROFIBROMATOSIS 1 (generalized neurofibromatosis) accounts for approximately 95% of cases, although multiple additional subtypes (e.g., NEUROFIBROMATOSIS 2, neurofibromatosis 3, etc.) have been described. (From Neurochirurgie 1998 Nov;44(4):267-72)
Identifier: DOID:8712
Synonyms: Multiple Neurofibroma; multiple neurofibromas; neurofibromatoses; neurofibromatosis syndrome; neurofibromatosis syndromes
Parent terms: is a autosomal dominant disease; is a RASopathy; is a Nervous System Heredodegenerative Disorders; is a Neurocutaneous Syndromes; is a Hereditary Neoplastic Syndromes; is a neurofibroma
Child terms with annotated genes: chromosome 17q11.2 deletion syndrome (2); neurofibromatosis 1 (14); neurofibromatosis-Noonan syndrome (3); schwannomatosis (6)
